Fatty acid activation in Gordonia araii NBRC 100433
Subsystem of EMBL GEMs Gordonia araii NBRC 100433, a genome-scale metabolic model of Gordonia araii NBRC 100433. It holds 4 reactions and 7 genes.
The model file names no subsystems; reactions are grouped by the subsystem or pathway that their identifiers have in BiGG, VMH, KEGG or MetaCyc, so a group may be only a fragment of its pathway.

1. Fatty acid  CoA ligase  hexadecanoate, EC 6.2.1.3
   ATP + CoA + Hexadecanoate (n-C16:0) -> AMP + Palmitoyl-CoA (n-C16:0CoA) + Diphosphate  (cytosol)
   Genes: WP_007320278.1 or WP_007321612.1 or WP_007322492.1 or WP_007323658.1 or WP_007323919.1 or WP_040521726.1

2. Fatty acid  CoA ligase  hexadecenoate
   ATP + CoA + Hexadecenoate (n-C16:1) -> AMP + Hexadecenoyl-CoA (n-C16:1CoA) + Diphosphate  (cytosol)
   Genes: WP_007320278.1 or WP_007322492.1 or WP_007323658.1 or WP_040521726.1

3. Fatty acid  CoA ligase  octadecanoate, EC 6.2.1.3
   ATP + CoA + Octadecanoate (n-C18:0) -> AMP + Diphosphate + Stearoyl-CoA (n-C18:0CoA)  (cytosol)
   Genes: WP_007320278.1

4. Fatty acid  CoA ligase  octadecenoate
   ATP + CoA + Octadecenoate (n-C18:1) -> AMP + Octadecenoyl-CoA (n-C18:1CoA) + Diphosphate  (cytosol)
   Genes: WP_007320278.1 or WP_007322492.1 or WP_007322960.1 or WP_007323658.1 or WP_040521726.1

Genes: WP_007320278.1, WP_007321612.1, WP_007322492.1, WP_007323658.1, WP_007323919.1, WP_040521726.1, WP_007322960.1